SOX12: predicted functional interactions
Reactome functional interaction network. Organism: Homo sapiens.

- SOX12 has a predicted functional interaction (classifier score) with GATA5 (0.92), NCOA7 (0.89).